PpGpp biosynthesis in Lawsonibacter hominis

Class: Purine metabolism. Proteins placed by automatic annotation (unreviewed entries).

Sub-pathway: ppGpp from GTP
Step 1 of 2: GTP diphosphokinase (EC 2.7.6.5). Genes: H8S57_11215 (A0A8J6JFE8)
  GTP + ATP = guanosine 3'-diphosphate 5'-triphosphate + AMP [RHEA:22088]
